Threonine and Lysine Metabolism in Fibrobacter intestinalis ATCC 43854
Subsystem of EMBL GEMs Fibrobacter intestinalis ATCC 43854, a genome-scale metabolic model of Fibrobacter intestinalis ATCC 43854. It holds 8 reactions and 9 genes.
The model file names no subsystems; reactions are grouped by the subsystem or pathway that their identifiers have in BiGG, VMH, KEGG or MetaCyc, so a group may be only a fragment of its pathway.

1. Aspartate kinase (ASPK), EC 2.7.2.4
   L-Aspartate + ATP ⇌ 4-Phospho-L-aspartate + ADP  (cytosol)
   Genes: WP_073301896.1

2. Aspartate-semialdehyde dehydrogenase (ASAD), EC 1.2.1.11
   L-Aspartate 4-semialdehyde + NADP+ + Phosphate ⇌ 4-Phospho-L-aspartate + H+ + NADPH  (cytosol)
   Genes: WP_073304247.1

3. Diaminopimelate epimerase (DAPE), EC 5.1.1.7
   LL-2,6-Diaminoheptanedioate ⇌ Meso-2,6-Diaminoheptanedioate  (cytosol)
   Genes: WP_078776843.1

4. Diaminopimelate decarboxylase (DAPDC), EC 4.1.1.20
   Meso-2,6-Diaminoheptanedioate + H+ → CO2 + L-Lysine  (cytosol)
   Genes: WP_078775252.1

5. Homoserine dehydrogenase (NADPH) (HSDy), EC 1.1.1.3
   L-Homoserine + NADP+ ⇌ L-Aspartate 4-semialdehyde + H+ + NADPH  (cytosol)
   Genes: WP_078777011.1

6. Dihydrodipicolinate synthase (DHDPS)
   L-Aspartate 4-semialdehyde + Pyruvate → 2,3-Dihydrodipicolinate + H+ + 2 H2O  (cytosol)
   Genes: WP_073306096.1

7. Dihydrodipicolinate reductase (NADPH) (DHDPRy), EC 1.3.1.26
   2,3-Dihydrodipicolinate + H+ + NADPH → NADP+ + 2,3,4,5-Tetrahydrodipicolinate  (cytosol)
   Genes: WP_073305231.1

8. Succinyldiaminopimelate transaminase (SDPTA), EC 2.6.1.17
   2-Oxoglutarate + N-Succinyl-LL-2,6-diaminoheptanedioate ⇌ L-Glutamate + N-Succinyl-2-L-amino-6-oxoheptanedioate  (cytosol)
   Genes: WP_073304161.1 or WP_078776816.1

Genes: WP_073304247.1, WP_073301896.1, WP_078775252.1, WP_078776843.1, WP_073305231.1, WP_073306096.1, WP_078777011.1, WP_073304161.1, WP_078776816.1